MapMan bin: External stimuli response > temperature > heat response > cytosolic chaperone (Hsp101)
Species: Miscanthus sinensis
Database: MapMan bin assignment (PLAZA 5.0)
Identifier: 26.4.2.3
Parent bin: External stimuli response > temperature > heat response

Genes assigned to this bin (2):
- Misin16G208700
- Misin17G205000
